AGORA2 Bosea thiooxidans DSM 9653: Reactions with no subsystem
Organism: Bosea thiooxidans DSM 9653
20 reactions and 17 genes.

reaction | equation | compartment | EC | gene rule | PMID
ATP synthase (four protons for one ATP), periplasmatic | ADP [cytosol] + 4 H+ [periplasm] + phosphate [cytosol] -> ATP [cytosol] + H2O [cytosol] + 3 H+ [cytosol] | several | - | - | -
cytochrome-c oxidase (2 protons) | 2 Ferrocytochrome C + 2 H+ + 0.5 O2 -> 2 Ferricytochrome c + H2O | cytosol | 1.9.3.1 | B5Y19_RS13130 or B5Y19_RS08550 or (B5Y19_RS23360 or B5Y19_RS21915) or B5Y19_RS13125 or B5Y19_RS13135 or (B5Y19_RS21160 or B5Y19_RS08555) or B5Y19_RS13120 or B5Y19_RS23365 or (B5Y19_RS21905 or B5Y19_RS23370) or (B5Y19_RS21900 or B5Y19_RS23375) or B5Y19_RS08570 | -
cytochrome-c oxidase (H+/e- = 2), periplasmatic | 2 Ferrocytochrome C [cytosol] + 6 H+ [cytosol] + 0.5 O2 [cytosol] -> 2 Ferricytochrome c [cytosol] + H2O [cytosol] + 4 H+ [periplasm] | several | - | - | -
cytochrome oxidase bd (ubiquinol-8: 2 protons), periplasmatic | 2 H+ [cytosol] + 0.5 O2 [cytosol] + Ubiquinol-8 [cytosol] -> H2O [cytosol] + 2 H+ [periplasm] + Ubiquinone-8 [cytosol] | several | - | - | -
formate dehydrogenase (quinone-8: 2 protons), periplasmatic | Formate [cytosol] + 3 H+ [cytosol] + Ubiquinone-8 [cytosol] -> CO2 [cytosol] + 2 H+ [periplasm] + Ubiquinol-8 [cytosol] | several | - | - | -
FMNH2-dependent monooxygenase | Reduced FMN + Isethionic acid + O2 -> FMN + glycolaldehyde + H2O + H+ + Sulfite | cytosol | 1.14.14.5 | B5Y19_RS11890 | -
FMNH2-dependent monooxygenase (methanesulfonate) | Reduced FMN + methanesulfonate + O2 -> formaldehyde + FMN + H2O + H+ + Sulfite | cytosol | 1.14.14.34, 1.14.14.5, 1.14.14. | B5Y19_RS11890 | -
FMNH2-dependent monooxygenase (ethanesulfonate) | ethanesulfonate + Reduced FMN + O2 -> Acetaldehyde + FMN + H2O + H+ + Sulfite | cytosol | - | B5Y19_RS11890 | -
FMNH2-dependent monooxygenase (butanesulfonate) | butanesulfonate + Reduced FMN + O2 -> Butanal + FMN + H2O + H+ + Sulfite | cytosol | 1.14.14.5 | B5Y19_RS11890 | -
FMN-dependent monooxygenase (hexanesulfonate) | Reduced FMN + hexanesulfonate + O2 -> FMN + H2O + H+ + hexanal + Sulfite | cytosol | - | B5Y19_RS11890 | -
FMNH2-dependent monooxygenase (sulfoacetate) | Reduced FMN + O2 + sulfoacetate -> FMN + glyoxylate + H2O + H+ + Sulfite | cytosol | - | B5Y19_RS11890 | -
hydrogenase (ubiquinone-8: 2 protons), periplasmatic | Hydrogen [cytosol] + 2 H+ [cytosol] + Ubiquinone-8 [cytosol] -> 2 H+ [periplasm] + Ubiquinol-8 [cytosol] | several | - | - | -
NADH dehydrogenase (ubiquinone-8 ) | H+ + NADH + Ubiquinone-8 -> NAD+ + Ubiquinol-8 | cytosol | 1.6.5.3 | B5Y19_RS10415 | -
NADH dehydrogenase (ubiquinone-8 & 3.5 protons), periplasmatic | 4.5 H+ [cytosol] + NADH [cytosol] + Ubiquinone-8 [cytosol] -> 3.5 H+ [periplasm] + NAD+ [cytosol] + Ubiquinol-8 [cytosol] | several | - | - | -
NADH dehydrogenase (demethylmenaquinone-8 & 0 protons) | 2-Demethylmenaquinone 8 + H+ + NADH -> 2-Demethylmenaquinol 8 + NAD+ | cytosol | 1.6.5.3 | B5Y19_RS10415 | -
Nitrate reductase (Ubiquinol-8), periplasmatic | 2 H+ [cytosol] + Nitrate [cytosol] + Ubiquinol-8 [cytosol] -> H2O [cytosol] + 2 H+ [periplasm] + Nitrite [cytosol] + Ubiquinone-8 [cytosol] | several | - | - | -
cytochrome oxidase bd (menaquinol-8: 2 protons), periplasmatic | 2 H+ [cytosol] + Menaquinol 8 [cytosol] + 0.5 O2 [cytosol] -> H2O [cytosol] + 2 H+ [periplasm] + Menaquinone 8 [cytosol] | several | - | - | -
NADH dehydrogenase (menaquinone-8 & 0 protons) | H+ + Menaquinone 8 + NADH -> Menaquinol 8 + NAD+ | cytosol | 1.6.5.3 | B5Y19_RS10415 | -
Nitrate reductase (Menaquinol-8), periplasmatic | 2 H+ [cytosol] + Menaquinol 8 [cytosol] + Nitrate [cytosol] -> H2O [cytosol] + 2 H+ [periplasm] + Menaquinone 8 [cytosol] + Nitrite [cytosol] | several | - | - | -
bio1 | 0.0079397 10-Formyltetrahydrofolate + 0.0079397 2-Demethylmenaquinone 8 + 0.0079397 5-Methyltetrahydrofolate + 0.0079397 acyl carrier protein + 0.0018061 Peptidoglycan polymer (n subunits) + 0.0079397 Adenosylcobalamin + 0.26756 L-alanine + 0.0079397 S-Adenosyl-L-methionine + 0.1934 L-arginine + 0.14833 L-asparagine + 0.14833 L-aspartate + 41.2914 ATP + 0.0079397 calcium(2+) + 0.0079397 Chloride + 0.0085871 cardiolipin (tetraoctadecanoyl, n-C18:0) + 0.0085871 cardiolipin (14-methyl-hexadecanoyl, anteiso-C17) + 0.0085871 cardiolipin (15-methyl-hexadecanoyl, iso-C17) + 0.0079397 CoA + 0.0079397 Co2+ + 0.025039 core oligosaccharide lipid A + 0.026124 CTP + 0.0079397 Cu2+ + 0.056954 L-cysteine + 0.0087592 dATP + 0.018109 dCTP + 0.018109 dGTP + DNA replication + 0.02504 dTDP-L-rhamnose + 0.0087592 dTTP + 0.0079397 FAD + 0.0079397 Fe2+ + 0.0079397 Fe3+ + 0.261 L-glutamine + 0.261 L-glutamate + 0.40933 Glycine + 0.0079397 Reduced glutathione + 0.042403 GTP + 41.257 H+ + 0.081948 L-histidine + 0.27043 L-isoleucine + 0.0079397 potassium + 0.02504 KDO(2)-lipid IV(A) with laurate + 0.34746 L-leucine + 0.3237 L-lysine + 0.1135 L-methionine + 0.0079397 magnesium + 0.0079397 Mn2+ + 0.0079397 Menaquinone 8 + 0.0079397 NAD+ + 0.0079397 NADP+ + 0.0085871 phosphatidylethanolamine (dioctadecanoyl, n-C18:0) + 0.0085871 Phosphatidylethanolamine (14-methyl-hexadecanoyl, anteiso-C17) + 0.0085871 Phosphatidylethanolamine (15-methyl-hexadecanoyl, iso-C17) + 0.0085871 Phosphatidylglycerol (dioctadecanoyl, n-C18:0) + 0.0085871 Phosphatidylglycerol (14-methyl-hexadecanoyl, anteiso-C17) + 0.0085871 Phosphatidylglycerol (15-methyl-hexadecanoyl, iso-C17) + 0.17619 L-phenylalanine + 0.0079397 Protoheme + 0.16103 L-proline + Protein biosynthesis + 0.0079397 Putrescine + 0.0079397 Pyridoxal 5-phosphate + 0.0079397 Ubiquinone-8 + 0.0079397 Riboflavin + RNA transcription + 0.21675 L-serine + 0.0079397 Siroheme + 0.0079397 sulfate + 0.0079397 Spermidine + 0.0079397 5,6,7,8-Tetrahydrofolate + 0.0079397 Thiamine diphosphate + 0.18684 L-threonine + 0.054496 L-tryptophan + 0.11104 L-tyrosine + 0.0018061 Undecaprenyl diphosphate + 0.028225 UTP + 0.30772 L-valine + 0.0079397 Zinc -> 0.0072242 Peptidoglycan polymer (n-1 subunits) + 41.257 ADP + 0.0079397 apoprotein + Produced biomass + 0.0079397 Cobinamide + 0.0079397 5,6-Dimethylbenzimidazole + 45.354 H2O + 41.2491 phosphate + 0.18488 Diphosphate | cytosol | - | - | -

Genes: B5Y19_RS13130, B5Y19_RS08550, B5Y19_RS23360, B5Y19_RS21915, B5Y19_RS13125, B5Y19_RS13135, B5Y19_RS21160, B5Y19_RS08555, B5Y19_RS13120, B5Y19_RS23365, B5Y19_RS21905, B5Y19_RS23370, B5Y19_RS21900, B5Y19_RS23375, B5Y19_RS08570, B5Y19_RS11890, B5Y19_RS10415